A KEGG organism pathway
Organism: Frateuria edaphi (Prokaryotes > Bacteria > other Gammaproteobacteria > Frateuria)
Projected from a reference pathway through KEGG orthologs, so not all of it need apply to this organism.

## Interactions and regulation (reference wiring, genes placed by orthology)
- Key: -> activation, -| inhibition, => induced expression, =| repressed expression, --- binding, -+- dissociation, ..> indirect effect, -/- lost interaction, ... state change.
- LQ772_06970 [fusK] -> LQ772_06975 [fusR] (phosphorylation)
- crp => LQ772_06185 [zur]

## Genes
- hfq (LQ772_10645): RNA chaperone Hfq [K03666]
- trpE (LQ772_01170): anthranilate synthase component I [K01657; EC 4.1.3.27]
- LQ772_01300: aminodeoxychorismate/anthranilate synthase component II [K01658; EC 4.1.3.27]
- LQ772_04050: 3-deoxy-7-phosphoheptulonate synthase class II [K01626; EC 2.5.1.54]
- LQ772_03060: response regulator transcription factor [K07667]
- LQ772_06970: MASE1 domain-containing protein [K20263; EC 2.7.13.3]
- LQ772_06975: response regulator transcription factor [K20264]
- LQ772_06360: AMP-binding protein [K01897; EC 6.2.1.3]
- crp (LQ772_01325): cAMP-activated global transcriptional regulator CRP [K10914]
- LQ772_06185: transcriptional repressor [K09823]
- ribD (LQ772_12990): bifunctional diaminohydroxyphosphoribosylaminopyrimidine deaminase/5-amino-6-(5-phosphoribosylamino)uracil reductase RibD [K11752; EC 3.5.4.26, 1.1.1.193]
- LQ772_07845: efflux transporter outer membrane subunit [K18139]
- LQ772_17095: efflux transporter outer membrane subunit [K18139]
- LQ772_07920: YidC/Oxa1 family membrane protein insertase [K03217]
- yidC (LQ772_16855): membrane protein insertase YidC [K03217]
- LQ772_11335: S8 family peptidase [K14645; EC 3.4.21.-]
- LQ772_11385: S8 family peptidase [K14645; EC 3.4.21.-]
- LQ772_15565: S8 family serine peptidase [K14645; EC 3.4.21.-]
- secE (LQ772_03850): preprotein translocase subunit SecE [K03073]
- secG (LQ772_08870): preprotein translocase subunit SecG [K03075]
- secY (LQ772_04015): preprotein translocase subunit SecY [K03076]
- yajC (LQ772_04945): preprotein translocase subunit YajC [K03210]
- secA (LQ772_02130): preprotein translocase subunit SecA [K03070; EC 7.4.2.8]
- ftsY (LQ772_03220): signal recognition particle-docking protein FtsY [K03110]
- secB (LQ772_15350): protein-export chaperone SecB [K03071]
- ffh (LQ772_05230): signal recognition particle protein [K03106; EC 3.6.5.4]

Name of this pathway: Quorum sensing - Frateuria edaphi
KEGG pathway fed02024
Class: Cellular Processes > Cellular community - prokaryotes
